# Vesicle trafficking > post-Golgi trafficking > target membrane fusion > membrane fusion complexes > Qb-type SNARE components > Sec20-group component

Organism: Aquilegia oxysepala
Source: MapMan bin assignment (PLAZA 5.0)

Genes assigned to this bin (1):
- Aqoxy5G00133

Identifier: 22.3.5.1.2.5
Parent bin: Vesicle trafficking > post-Golgi trafficking > target membrane fusion > membrane fusion complexes > Qb-type SNARE components
